Protoheme biosynthesis in Prauserella muralis

Class: Porphyrin-containing compound metabolism. Proteins placed by automatic annotation (unreviewed entries).

Member: coproporphyrinogen III oxidase (coproporphyrin-forming) (EC 1.3.3.15). Genes: BAY60_17850 (A0A2V4B2H7)
  coproporphyrinogen III + 3 O2 = coproporphyrin III + 3 H2O2 [RHEA:43436]
Member: coproporphyrin ferrochelatase (EC 4.99.1.9). Genes: cpfC (BAY60_21355, A0A2V4B389)
  Fe-coproporphyrin III + 2 H(+) = coproporphyrin III + Fe(2+) [RHEA:49572]
